Nitrogen metabolism in Erythrobacter atlanticus s21 N3
Subsystem of EMBL GEMs Erythrobacter atlanticus s21 N3, a genome-scale metabolic model of Erythrobacter atlanticus s21 N3. It holds 8 reactions and 5 genes.
The model file names no subsystems; reactions are grouped by the subsystem or pathway that their identifiers have in BiGG, VMH, KEGG or MetaCyc, so a group may be only a fragment of its pathway.

1. Agmatine deaminase, EC 3.5.3.12
   Agmatine + H2O => H+ + Ammonium + N-Carbamoylputrescine  (cytosol)
   Genes: WP_053106668.1

2. N-carbamoylputrescine amidohydrolase
   2 H+ + 2 H2O + N-Carbamoylputrescine => Bicarbonate + Ammonium + Putrescine  (cytosol)

3. Glutamate dehydrogenase (NAD), EC 1.4.1.3
   L-Glutamate + H2O + NAD+ <=> 2-Oxoglutarate + 2 H+ + NADH + Ammonia  (cytosol)

4. GLYCL 2, EC 2.1.2.10
   CO2 + 5,10-Methylenetetrahydrofolate + NADH + Ammonium => Glycine + NAD+ + 5,6,7,8-Tetrahydrofolate  (cytosol)
   Genes: WP_048886391.1

5. Carboxylic acid dissociation
   CO2 + H2O <=> Carbonic acid  (cytosol)
   Genes: WP_048885846.1

6. Nitric oxide dioxygenase, EC 1.14.12.17
   NADH + 2 Nitric oxide + 2 O2 => H+ + NAD+ + 2 Nitrate  (cytosol)
   Genes: WP_048884765.1

7. Ferredoxin-nitrate reductase, EC 1.7.7.2
   2 H+ + Nitrate + 2 Reduced ferredoxin => H2O + Nitrite + 2 Oxidized ferredoxin  (cytosol)
   Genes: WP_048886445.1

8. Nitric oxide dioxygenase, EC 1.14.12.17
   NADPH + 2 Nitric oxide + 2 O2 => H+ + NADP+ + 2 Nitrate  (cytosol)
   Genes: WP_048884765.1